MapMan bin: Vesicle trafficking > post-Golgi trafficking > vesicle tethering > Golgin-mediated tethering > golgin (GRIP)
Species: Zostera marina
Database: MapMan bin assignment (PLAZA 5.0)
Identifier: 22.3.4.10.1
Parent bin: Vesicle trafficking > post-Golgi trafficking > vesicle tethering > Golgin-mediated tethering

Genes assigned to this bin (1):
- Zosma05g23690
